Organism: Glycine max
Source: MapMan bin assignment (MapMan store resource 533)

Genes assigned to this bin (10):
- LOC100305440 (protein kinase)
- LOC100775335 (receptor-like cytoplasmic kinase 176)
- LOC100788856 (protein kinase APK1A, chloroplastic-like)
- LOC100793817 (probable serine/threonine-protein kinase NAK-like)
- LOC100795058 (probable serine/threonine-protein kinase PBL10)
- LOC100798404 (protein kinase APK1A, chloroplastic-like)
- LOC100800735 (receptor-like cytoplasmic kinase 176)
- LOC100809679 (protein kinase APK1A, chloroplastic-like)
- LOC100818744 (receptor-like cytoplasmic kinase 176)
- LOC100819620 (probable serine/threonine-protein kinase NAK-like)

MapMan bin: External stimuli response > pathogen > pattern-triggered immunity (PTI) network > bacterial elicitor response > FLS2-BAK1 flagellin receptor complex > dynamically associated protein kinase (BIK1)
Identifier: 26.9.1.1.1.3
Parent bin: External stimuli response > pathogen > pattern-triggered immunity (PTI) network > bacterial elicitor response > FLS2-BAK1 flagellin receptor complex
